MapMan bin: Multi-process regulation > phosphatidylinositol and inositol phosphate system > biosynthesis > phosphatidylinositol synthase (PIS)
Species: Marchantia polymorpha
Database: MapMan bin assignment (PLAZA 5.0)
Identifier: 27.5.1.1
Parent bin: Multi-process regulation > phosphatidylinositol and inositol phosphate system > biosynthesis

Genes assigned to this bin (1):
- Mapoly0071s0023
